Organism: Gordonia sihwensis NBRC 108236. Proteins placed by automatic annotation (unreviewed entries).

Sub-pathway: 7,8-diaminononanoate from 8-amino-7-oxononanoate (SAM route)
Step 1 of 1: adenosylmethionine--8-amino-7-oxononanoate transaminase (EC 2.6.1.62). Genes: bioA (GSI01S_06_02040, L7LG12)
  (8S)-8-amino-7-oxononanoate + S-adenosyl-L-methionine = S-adenosyl-4-methylsulfanyl-2-oxobutanoate + (7R,8S)-7,8-diammoniononanoate [RHEA:16861]

Sub-pathway: biotin from 7,8-diaminononanoate
Step 1 of 2: dethiobiotin synthase (EC 6.3.3.3). Genes: bioD (GSI01S_06_02060, L7LIY6)
  (7R,8S)-7,8-diammoniononanoate + CO2 + ATP = (4R,5S)-dethiobiotin + ADP + phosphate + 3 H(+) [RHEA:15805]
Step 2 of 2: biotin synthase (EC 2.8.1.6). Genes: bioB (GSI01S_06_02070, L7LJ25)
  (4R,5S)-dethiobiotin + (sulfur carrier)-SH + 2 reduced [2Fe-2S]-[ferredoxin] + 2 S-adenosyl-L-methionine = (sulfur carrier)-H + biotin + 2 5'-deoxyadenosine + 2 L-methionine + 2 oxidized [2Fe-2S]-[ferredoxin] [RHEA:22060]

Pathway: biotin biosynthesis (cofactor biosynthesis) in Gordonia sihwensis NBRC 108236.
